# Cysteine and methionine metabolism - Enterococcus sp. SB12
KEGG pathway enq00270
Organism: Enterococcus sp. SB12 (Prokaryotes > Bacteria > Bacilli > Enterococcus)
Projected from a reference pathway through KEGG orthologs, so not all of it need apply to this organism.
Only part of this genome's gene assignments is listed here.
Class: Metabolism > Amino acid metabolism

Reactions
  L-Methionine => S-Adenosyl-L-methionine. Orthophosphate + Diphosphate + S-Adenosyl-L-methionine <=> ATP + L-Methionine + H2O (R00177, EC 2.5.1.6). Catalysed by S-adenosylmethionine synthetase: metK (RBL01_011615).
  4-Phospho-L-aspartate => L-Aspartate 4-semialdehyde. L-Aspartate 4-semialdehyde + Orthophosphate + NADP+ <=> 4-Phospho-L-aspartate + NADPH + H+ (R02291, EC 1.2.1.11). Catalysed by aspartate-semialdehyde dehydrogenase: RBL01_002120.
  L-Serine <=> O-Acetyl-L-serine. L-Serine + Acetyl-CoA <=> O-Acetyl-L-serine + CoA (R00586, EC 2.3.1.30). Catalysed by serine O-acetyltransferase: epsC (RBL01_012080).
  L-Homocysteine => L-Methionine. S-Methyl-L-methionine + L-Homocysteine <=> 2 L-Methionine (R11063, EC 2.1.1.10). Catalysed by homocysteine S-methyltransferase: mmuM (RBL01_013580).
  2-Oxobutanoate <=> (S)-2-Aminobutanoate. (S)-2-Aminobutanoate + 2-Oxoglutarate <=> 2-Oxobutanoate + L-Glutamate (R10991, EC 2.6.1.42). Catalysed by branched-chain amino acid aminotransferase: RBL01_007040.
  L-Serine => Dehydroalanine. L-Serine <=> Dehydroalanine + H2O (R00590, EC 4.3.1.17). Catalysed by L-serine dehydratase: sdaAB (RBL01_010955), sdaAA (RBL01_010960).

Modules complete in this genome
  Cysteine biosynthesis, serine => cysteine (M00021)
